Amino acid metabolism > biosynthesis > aspartate family > aspartate-derived amino acids > methionine > salvage pathway > methylthioribose-1-phosphate isomerase (MTI)
Davidia involucrata, MapMan bin assignment (PLAZA 5.0)

Identifier: 4.1.2.2.6.4.3
Parent bin: Amino acid metabolism > biosynthesis > aspartate family > aspartate-derived amino acids > methionine > salvage pathway

Genes assigned to this bin (1):
- Dinv25546
